EMBL GEMs Comamonas serinivorans DSM 26136: Lipids
Organism: Comamonas serinivorans DSM 26136
6 reactions and 5 genes.
The model file names no subsystems; reactions are grouped by the subsystem or pathway that their identifiers have in BiGG, VMH, KEGG or MetaCyc, so a group may be only a fragment of its pathway.

1. Acetyl CoA C acyltransferase  decanoyl CoA (ACACT5r_1), EC 2.3.1.16
   Acetyl-CoA + Decanoyl CoA <=> 3-Oxododecanoyl-CoA + CoA  (cytosol)
   Genes: WP_087283351.1

2. Acetyl CoA C acyltransferase  dodecanoyl CoA (ACACT6r_1)
   Acetyl-CoA + Dodecanoyl CoA n C120CoA <=> 3-Oxotetradecanoyl-CoA + CoA  (cytosol)
   Genes: WP_087283351.1

3. Acyl CoA dehydrogenase  2 methylbutnoyl CoA (ACOAD20), EC 1.3.99.2
   O2 + 2 2-Methylbutanoyl-CoA => 2 H2O + 2 Trans-2-Methylbut-2-enoyl-CoA  (cytosol)
   Genes: WP_087276239.1 or WP_087282686.1

4. Acyl CoA dehydrogenase  decanoyl CoA (ACOAD4_1), EC 1.1.1, 1.3.99.3
   NAD+ + Decanoyl CoA <=> Trans-Dec-2-enoyl-CoA + H+ + NADH  (cytosol)
   Genes: WP_087276239.1 or WP_087281325.1

5. Acyl CoA dehydrogenase  dodecanoyl CoA (ACOAD5_1)
   NAD+ + Dodecanoyl CoA n C120CoA <=> H+ + NADH + Trans Dodec 2 enoyl CoA  (cytosol)
   Genes: WP_087276239.1 or WP_087281325.1

6. 3 hydroxyacyl CoA dehydrogenase (HACOADr)
   NAD+ + 3-Hydroxy-2-methylpropanoate => H+ + NADH + S Methylmalonate semialdehyde  (cytosol)
   Genes: WP_087283355.1